# Coenzyme metabolism > iron-sulfur cluster assembly machinery > plastidial SUF system

Organism: Zea mays
Source: MapMan bin assignment (PLAZA 5.0)

Coenzyme metabolism > iron-sulfur cluster assembly machinery > plastidial SUF system > assembly phase (5):
- LOC100273146 (uncharacterized LOC100273146)
- LOC100286086 (uncharacterized LOC100286086)
- LOC100191757 (uncharacterized LOC100191757)
- LOC103650090 (quinolinate synthase, chloroplastic)
- LOC103634793 (protein ABCI7, chloroplastic)

Coenzyme metabolism > iron-sulfur cluster assembly machinery > plastidial SUF system > transfer phase (8):
- LOC100283300 (iron-sulfur assembly protein IscA)
- LOC100282070 (bolA-like protein)
- LOC100284426 (uncharacterized LOC100284426)
- LOC100282521 (NFU3)
- Zm00001eb015070
- LOC100282850 (iron-sulfur assembly protein IscA)
- LOC103646865 (fe-S cluster assembly factor HCF101, chloroplastic)
- LOC100303801 (uncharacterized LOC100303801)

Identifier: 7.11.1
Parent bin: Coenzyme metabolism > iron-sulfur cluster assembly machinery
Child terms with annotated genes: Coenzyme metabolism > iron-sulfur cluster assembly machinery > plastidial SUF system > assembly phase (5); Coenzyme metabolism > iron-sulfur cluster assembly machinery > plastidial SUF system > transfer phase (8)
